Purine salvage in Nodosilinea sp. E11

Genome GCF_032813545.1 (Cyanobacteriota); 3 of 5 orthologous groups present.

- XapA, Purine nucleoside phosphorylase (COG0005; EC 2.4.2.1): RRF56_RS23000 (WP_317035482.1, 292 aa)
- Apt, Adenine/guanine phosphoribosyltransferases (COG0503; EC 2.4.2.7): RRF56_RS10515 (WP_317037595.1, 170 aa)
- Hpt1, Hypoxanthine phosphoribosyltransferase (COG2236; EC  2.4.2.8;EC 2.4.2.22): RRF56_RS08635 (WP_317037235.1, 176 aa)
Not found in this genome: DeoD (COG0813), HptA (COG0634)
